Organism: Lupinus albus
Source: MapMan bin assignment (PLAZA 5.0)

Genes assigned to this bin (2):
- Lalb_Chr11g0067831
- Lalb_Chr08g0239111

MapMan bin: Cell cycle organisation > DNA replication > preinitiation > MCM replicative DNA helicase complex > associated component ETG1
Identifier: 13.2.1.2.7
Parent bin: Cell cycle organisation > DNA replication > preinitiation > MCM replicative DNA helicase complex
